Pathway: Sulfur relay system - Companilactobacillus ginsenosidimutans
KEGG pathway lgn04122
Organism: Companilactobacillus ginsenosidimutans (Prokaryotes > Bacteria > Bacilli > Companilactobacillus)
Genes are placed on KEGG's reference pathway by orthology. The organism may not use every step.
Class: Genetic Information Processing > Folding, sorting and degradation

Interactions and regulation (reference wiring, genes placed by orthology):
  ABM34_10060 [MOCS2B] binds ABM34_10065 [MOCS2A].
  ABM34_01750 [iscS]/ABM34_01900 [iscS] activates ABM34_01755 [thiI].

Genes:
  ABM34_01750: aminotransferase V [K04487; EC 2.8.1.7]
  ABM34_01900: cysteine desulfurase [K04487; EC 2.8.1.7]
  ABM34_01910: thiouridylase [K00566; EC 2.8.1.13]
  ABM34_10065: hypothetical protein [K21232]
  ABM34_10060: molybdenum cofactor biosynthesis protein E [K03635; EC 2.8.1.12]
  ABM34_05845: molybdenum cofactor biosynthesis protein MoeA [K03639; EC 4.1.99.22]
  ABM34_05835: cyclic pyranopterin monophosphate synthase accessory protein [K03637; EC 4.6.1.17]
  ABM34_10015: hypothetical protein [K03638; EC 2.7.7.75]
  ABM34_01755: thiamine biosynthesis protein ThiI [K03151; EC 2.8.1.4]
